MapMan bin: RNA processing > organelle machinery > pre-mRNA splicing > plastidial RNA splicing > group-II intron splicing > RNA helicase (ISE2)
Species: Oropetium thomaeum
Database: MapMan bin assignment (PLAZA 5.0)
Identifier: 16.11.4.1.1.3
Parent bin: RNA processing > organelle machinery > pre-mRNA splicing > plastidial RNA splicing > group-II intron splicing

Genes assigned to this bin (1):
- Ot_Chr1_g04147
